EMBL GEMs Xenorhabdus koppenhoeferi DSM 18168: genome-scale metabolic model of Xenorhabdus koppenhoeferi DSM 18168
Built automatically with CarveMe from the RefSeq genome (Machado et al. 2018, PMID 30192979).

The model has 2004 reactions, 1431 metabolites and 814 genes. Metabolites by compartment: cytosol 811, periplasm 346, extracellular space 274.
The model file names no subsystems; reactions are grouped by the subsystem or pathway that their identifiers have in BiGG, VMH, KEGG or MetaCyc, so a group may be only a fragment of its pathway.

Subsystems (reactions, genes):
- Exchange and demand reactions: 271, 0
- Transport, Outer Membrane Porin: 233, 5
- Transport, Inner Membrane: 183, 85
- Cofactor and Prosthetic Group Biosynthesis: 155, 139
- Glycerophospholipid metabolism: 153, 18
- Cell Envelope Biosynthesis: 108, 37
- Nucleotide Salvage Pathway: 106, 49
- Alternate Carbon Metabolism: 80, 64
- Membrane Lipid Metabolism: 61, 27
- Transport: 59, 64
- Lipopolysaccharide Biosynthesis / Recycling: 56, 42
- Inorganic Ion Transport and Metabolism: 46, 43
- Transport, extracellular: 40, 30
- Oxidative Phosphorylation: 36, 49
- Arginine and proline metabolism: 35, 33
- Transport, Outer Membrane: 33, 16
- Murein Recycling: 28, 25
- Purine and Pyrimidine Biosynthesis: 22, 19
- Tyrosine, Tryptophan, and Phenylalanine Metabolism: 20, 22
- Glycolysis / Gluconeogenesis: 18, 24
- Valine, leucine, and isoleucine metabolism: 16, 14
- Cysteine Metabolism: 14, 25
- Histidine metabolism: 14, 13
- Methionine Metabolism: 13, 13
- Threonine and Lysine Metabolism: 13, 14
- Citric Acid Cycle: 12, 19
- Reactions with no subsystem: 12, 8
- Murein Biosynthesis: 12, 7
- Pentose phosphate pathway: 11, 10
- Glycine and Serine Metabolism: 9, 11
- Alanine and Aspartate Metabolism: 9, 12
- Folate Metabolism: 9, 9
- 4 hydroxyphenylacetate catabolism: 8, 10
- Lysine metabolism: 8, 5
- Pyruvate metabolism: 7, 8
- Fatty Acid Metabolism: 7, 4
- Anaplerotic Reactions: 7, 8
- Aromatic Compounds Degradation, B Ketoadipate pathway: 5, 1
- Nitrogen metabolism: 5, 1
- Glutamate metabolism: 5, 6
- Methylglyoxal Metabolism: 4, 3
- NAD Metabolism: 4, 2
- Aromatic Acid Breakdown: 3, 6
- Fatty Acid Degradation: 3, 4
- Fatty acid activation: 3, 1
- Glycine, serine, alanine, and threonine metabolism: 3, 2
- Vitamins and Cofactor Biosynthesis: 2, 2
- Aromatic Compounds Degradation, Toluene Pathway: 2, 1
- Nucleotides: 2, 1
- Glyoxylate Metabolism: 2, 2
- Glyoxylate and dicarboxylate metabolism: 2, 2
- Tyrosine metabolism: 2, 3
- Oxidoreduction of electron transfer metabolites: 2, 14
- Biomass and maintenance functions: 2, 4
- Respiration: 2, 1
- Benzoate degradation: 1, 1
- Coenzymes and prosthetic groups: 1, 0
- ARG transport: 1, 1
- Glycine, serine and threonine metabolism: 1, 1
- Alternate Carbon and Nitrogen source, Amines and Polyamines Metabolism: 1, 1
- Other Amino Acid Metabolism: 1, 3
- Phenylacetyl-CoA pathway: 1, 3
- Fructose and mannose metabolism: 1, 1
- Iron uptake and metabolism: 1, 3
- Calvin cycle/Pentose phosphate pathway: 1, 1
- Butanoate metabolism: 1, 1
- Polyprenyl Metabolism: 1, 1
- Other: 1, 0
- Pyrimidine metabolism: 1, 1
- Nitrite metabolism: 1, 1
- Central Metabolism: 1, 1
- Amino Acid Metabolism: 1, 1
- Phenylalanine metabolism: 1, 5
- CoA Biosynthesis: 1, 1
- Raffinose Metabolism: 1, 1
- Alternate Carbon source: 1, 1
- Alanine, aspartate and glutamate metabolism: 1, 1
- FUM transport: 1, 1
- Phosphate and sulfur: 1, 1
- Sulfur metabolism: 1, 2
- Cofactor and Prosthetic Group Metabolism: 1, 2
- Tryptophan metabolism: 1, 3

Biomass reaction Biomass reaction: 0.000215957 10-Formyltetrahydrofolate + 0.497466 L-Alanine + 0.000215957 S-Adenosyl-L-methionine + 0.286451 L-Arginine + 0.233442 L-Asparagine + 0.233442 L-Aspartate + 52.4155 ATP + 0.00504062 Calcium + 0.00504062 Chloride + 0.000557809 Coenzyme A + 9.68419e-05 Co2+ + 0.129292 CTP + 0.000686609 Cu2+ + 0.0886878 L-Cysteine + 0.0253397 DATP + 0.0261638 DCTP + 0.0261638 DGTP + 0.0253397 DTTP + 0.000215957 Flavin adenine dinucleotide oxidized + 0.00650293 Fe2+ + 0.00756142 Fe3+ + 0.254849 L-Glutamine + 0.254849 L-Glutamate + 0.59329 Glycine + 0.208303 GTP + 47.0666 H2O + 0.0917461 L-Histidine + 0.281354 L-Isoleucine + 0.189029 Potassium + 0.436303 L-Leucine + 0.332324 L-Lysine + 0.148832 L-Methionine + 0.00840103 Magnesium + 0.000215957 5,10-Methylenetetrahydrofolate + 0.000669178 Mn2+ + 9.68419e-05 Menaquinol 8 + 0.00177318 Nicotinamide adenine dinucleotide + 0.000432883 Nicotinamide adenine dinucleotide phosphate + 0.179414 L-Phenylalanine + 0.214074 L-Proline + 0.000215957 Pyridoxal 5'-phosphate + 0.000215957 Riboflavin + 0.208977 L-Serine + 0.004201 Sulfate + 0.000215957 5,6,7,8-Tetrahydrofolate + 0.000215957 Thiamine diphosphate + 0.245675 L-Threonine + 0.0550478 L-Tryptophan + 0.133541 L-Tyrosine + 0.0968419 Undecaprenyl-diphospho-N-acetylmuramoyl-(N-acetylglucosamine)-L-ala-D-glu-meso-2,6-diaminopimeloyl-D-ala-D-ala + 0.139553 UTP + 0.409798 L-Valine + 0.000330231 Zinc => 52.2462 ADP + 52.2462 H+ + 52.242 Phosphate + 0.749462 Diphosphate